EMBL GEMs Flavobacterium succinicans LMG 10402: genome-scale metabolic model of Flavobacterium succinicans LMG 10402
Built automatically with CarveMe from the RefSeq genome (Machado et al. 2018, PMID 30192979).

The model has 1514 reactions, 1095 metabolites and 601 genes. Metabolites by compartment: cytosol 776, periplasm 170, extracellular space 149.
The model file names no subsystems; reactions are grouped by the subsystem or pathway that their identifiers have in BiGG, VMH, KEGG or MetaCyc, so a group may be only a fragment of its pathway.

Subsystems (reactions, genes):
- Exchange and demand reactions: 149, 0
- Cell Envelope Biosynthesis: 117, 37
- Transport, Inner Membrane: 116, 30
- Cofactor and Prosthetic Group Biosynthesis: 116, 92
- Nucleotide Salvage Pathway: 91, 42
- Transport, Outer Membrane Porin: 75, 4
- Glycerophospholipid metabolism: 74, 10
- Alternate Carbon Metabolism: 65, 49
- Transport, extracellular: 45, 18
- Transport: 44, 28
- Membrane Lipid Metabolism: 42, 23
- Murein Recycling: 30, 16
- Arginine and proline metabolism: 30, 25
- Inorganic Ion Transport and Metabolism: 29, 13
- Transport, Outer Membrane: 22, 6
- Purine and Pyrimidine Biosynthesis: 22, 21
- Tyrosine, Tryptophan, and Phenylalanine Metabolism: 21, 17
- Valine, leucine, and isoleucine metabolism: 19, 17
- Glycolysis / Gluconeogenesis: 19, 21
- Methionine Metabolism: 18, 13
- Reactions with no subsystem: 17, 13
- Lysine metabolism: 16, 8
- Lipopolysaccharide Biosynthesis / Recycling: 16, 14
- Cysteine Metabolism: 14, 19
- Histidine metabolism: 14, 12
- Threonine and Lysine Metabolism: 13, 17
- Aromatic Compound degradation: 12, 2
- Citric Acid Cycle: 11, 12
- Folate Metabolism: 11, 9
- Amino acids and related molecules: 11, 6
- Murein Biosynthesis: 10, 6
- Alanine and Aspartate Metabolism: 10, 13
- Glycine and Serine Metabolism: 10, 10
- Pentose phosphate pathway: 9, 7
- Tyrosine metabolism: 8, 3
- Nitrogen metabolism: 8, 8
- Oxidative Phosphorylation: 8, 9
- Anaplerotic Reactions: 8, 12
- Lipids: 7, 7
- Glutamate metabolism: 7, 9
- NAD Metabolism: 7, 5
- Pyruvate metabolism: 6, 5
- Lysine biosynthesis: 4, 3
- Amino Acid Metabolism: 4, 3
- Methylglyoxal Metabolism: 4, 4
- Pyrimidine metabolism: 4, 3
- Valine, leucine and isoleucine degradation: 4, 2
- 4 hydroxyphenylacetate catabolism: 3, 2
- Riboflavin metabolism: 3, 3
- Vitamins and Cofactor Biosynthesis: 3, 3
- Butanoate metabolism: 3, 4
- Nucleotides and nucleic acids: 3, 3
- Nucleotide Metabolism: 3, 3
- TCA cycle: 3, 4
- Purine metabolism: 3, 2
- Sulfur metabolism: 3, 3
- Folate biosynthesis: 3, 3
- Sterol Biosynthesis: 3, 1
- Energy Metabolism: 3, 1
- Carbohydrates and related molecules: 3, 1
- Central Metabolism: 3, 5
- Galactose metabolism: 3, 2
- Glucan Metabolism: 3, 1
- Glycine, serine, alanine, and threonine metabolism: 3, 2
- Fatty acid synthesis: 3, 2
- Mannan Metabolism: 3, 1
- Fatty Acid Degradation: 2, 3
- Propanoate metabolism: 2, 3
- Nucleotides: 2, 3
- Glycerolipid metabolism: 2, 3
- Glycine, serine and threonine metabolism: 2, 0
- Cellulose Metabolism: 2, 1
- Secondary transporters: 2, 1
- Fatty Acid Metabolism: 2, 0
- Glutathione metabolism: 2, 1
- Starch and sucrose metabolism: 2, 2
- Biomass and maintenance functions: 2, 3
- Gluconeogenesis: 2, 1
- Respiration: 2, 2
- Pentose and glucuronate interconversions: 2, 1
- Ubiquinone and other terpenoid-quinone biosynthesis: 1, 1
- Carbohydrate Metabolism: 1, 0
- Pyruvate Met: 1, 0
- Coenzymes and prosthetic groups: 1, 0
- IMP Biosynthesis: 1, 2
- Tryptophan metabolism: 1, 1
- Phenylalanine, tyrosine and tryptophan biosynthesis: 1, 2
- beta-Alanine metabolism: 1, 0
- UTP/CTP de novo Synthesis: 1, 1
- Fatty acid activation: 1, 2
- Membrane Metabolism: 1, 0
- Putative Transporters: 1, 0
- Other Amino Acid Metabolism: 1, 1
- Terpenoid backbone biosynthesis: 1, 1
- Fatty acid elongation: 1, 2
- Respiratory chain: 1, 1
- Laminarine Metabolism: 1, 1
- Nicotinate and nicotinamide metabolism: 1, 1
- Other: 1, 0
- Nitrite metabolism: 1, 1
- Aromatic Acid Breakdown: 1, 1
- Redox Metabolism: 1, 1
- Vitamin B6 metabolism: 1, 1
- Pyridoxine Metabolism: 1, 1
- Alternate Carbon source: 1, 0
- Fructose and mannose metabolism: 1, 0
- Glycogen and sucrose metabolism: 1, 1
- FUM transport: 1, 2
- Cofactor and Prosthetic Group Metabolism: 1, 3
- Aminosugar metabolism: 1, 2
- UREA CYCLE: 1, 0
- Aromatic Compounds Degradation, Toluene Pathway: 1, 0

Biomass reaction Biomass reaction: 0.000215957 10-Formyltetrahydrofolate + 0.497466 L-Alanine + 0.000215957 S-Adenosyl-L-methionine + 0.286451 L-Arginine + 0.233442 L-Asparagine + 0.233442 L-Aspartate + 52.4155 ATP + 0.00504062 Calcium + 0.00504062 Chloride + 0.000557809 Coenzyme A + 9.68419e-05 Co2+ + 0.129292 CTP + 0.000686609 Cu2+ + 0.0886878 L-Cysteine + 0.0253397 DATP + 0.0261638 DCTP + 0.0261638 DGTP + 0.0253397 DTTP + 0.000215957 Flavin adenine dinucleotide oxidized + 0.00650293 Fe2+ + 0.00756142 Fe3+ + 0.254849 L-Glutamine + 0.254849 L-Glutamate + 0.59329 Glycine + 0.208303 GTP + 47.0666 H2O + 0.0917461 L-Histidine + 0.281354 L-Isoleucine + 0.189029 Potassium + 0.436303 L-Leucine + 0.332324 L-Lysine + 0.148832 L-Methionine + 0.00840103 Magnesium + 0.000215957 5,10-Methylenetetrahydrofolate + 0.000669178 Mn2+ + 9.68419e-05 Menaquinol 8 + 0.00177318 Nicotinamide adenine dinucleotide + 0.000432883 Nicotinamide adenine dinucleotide phosphate + 0.179414 L-Phenylalanine + 0.214074 L-Proline + 0.000215957 Pyridoxal 5'-phosphate + 0.000215957 Riboflavin + 0.208977 L-Serine + 0.004201 Sulfate + 0.000215957 5,6,7,8-Tetrahydrofolate + 0.000215957 Thiamine diphosphate + 0.245675 L-Threonine + 0.0550478 L-Tryptophan + 0.133541 L-Tyrosine + 0.0968419 Undecaprenyl-diphospho-N-acetylmuramoyl-(N-acetylglucosamine)-L-ala-D-glu-meso-2,6-diaminopimeloyl-D-ala-D-ala + 0.139553 UTP + 0.409798 L-Valine + 0.000330231 Zinc => 52.2462 ADP + 52.2462 H+ + 52.242 Phosphate + 0.749462 Diphosphate